Glutathione metabolism - Vanessa cardui (painted lady)
KEGG pathway vcd00480
Organism: Vanessa cardui (painted lady) (Eukaryotes > Animals > Insects > Lepidoptera)
Genes are placed on KEGG's reference pathway by orthology. The organism may not use every step.
Class: Metabolism > Metabolism of other amino acids

Glutathione biosynthesis, glutamate => glutathione (module M00118, complete in this genome)
1) L-Glutamate => gamma-L-Glutamyl-L-cysteine. ATP + L-Glutamate + L-Cysteine <=> ADP + Orthophosphate + gamma-L-Glutamyl-L-cysteine (R00894, EC 6.3.2.2). Catalysed by glutamate---cysteine ligase catalytic subunit: Gclc (124537244); glutamate---cysteine ligase regulatory subunit: Gclm (124540154).
2) gamma-L-Glutamyl-L-cysteine => Glutathione. ATP + gamma-L-Glutamyl-L-cysteine + Glycine <=> ADP + Orthophosphate + Glutathione (R00497, EC 6.3.2.3). Catalysed by glutathione synthase: 124540125.

Further reactions
  5-Oxoproline => L-Glutamate. ATP + 5-Oxoproline + 2 H2O <=> ADP + Orthophosphate + L-Glutamate (R00251, EC 3.5.2.9). Catalysed by 5-oxoprolinase (ATP-hydrolysing): LOC124540060 (124540060).
  Glutathione => Cys-Gly + L-Glutamate. Glutathione + H2O <=> Cys-Gly + L-Glutamate (R00494, EC 3.4.19.13). Catalysed by gamma-glutamyltranspeptidase / glutathione hydrolase: 124532653; gamma-glutamyltranspeptidase / glutathione hydrolase / leukotriene-C4 hydrolase: LOC124534314 (124534314), LOC124534476 (124534476).
  Cys-Gly => Glycine + L-Cysteine. Cys-Gly + H2O <=> L-Cysteine + Glycine (R00899, EC 3.4.11.1, 3.4.11.2). Catalysed by leucyl aminopeptidase: Dip-B (124542363); aminopeptidase N: LOC124532214 (124532214), LOC124532308 (124532308), Apn2 (124532331), LOC124532373 (124532373), LOC124532554 (124532554), 124539690; cytosol aminopeptidase: S-Lap (124543209), 124543938.
  Glutathione disulfide <=> Glutathione. Pyrimidodiazepine + Glutathione disulfide + H2O <=> 6-Pyruvoyltetrahydropterin + 2 Glutathione (R03984, EC 1.5.4.1). Catalysed by pyrimidodiazepine synthase: GSTo3 (124541532), GSTo2 (124536245), GSTo1 (124536413).
  Glutathione + L-Amino acid => (5-L-Glutamyl)-L-amino acid + Cys-Gly. Glutathione + L-Amino acid <=> Cys-Gly + (5-L-Glutamyl)-L-amino acid (R01262, EC 2.3.2.2). Catalysed by gamma-glutamyltranspeptidase / glutathione hydrolase: 124532653; gamma-glutamyltranspeptidase / glutathione hydrolase / leukotriene-C4 hydrolase: LOC124534314, LOC124534476.
  Glutathione => Glutathione disulfide. Insulin + 2 Glutathione <=> Reduced insulin + Glutathione disulfide (R02824, EC 1.8.4.2). Catalysed by protein-disulfide reductase (glutathione): LOC124538780 (124538780).
  Glutathione => Glutathione disulfide. Lipid hydroperoxide + 2 Glutathione <=> Lipid + Glutathione disulfide + 2 H2O (R03167, EC 1.11.1.12). Catalysed by phospholipid-hydroperoxide glutathione peroxidase: Gtpx (124543819).
  RX + Glutathione => R-S-Glutathione. RX + Glutathione <=> Halide + R-S-Glutathione (R03522, EC 2.5.1.18). Catalysed by glutathione S-transferase: 124537242, 124537479, 124537503, 124530257, 124530258, 124533620, GSTt1 (124534391), GSTe6 (124534613), GSTd1 (124535205), GSTd2 (124535209), gfzf (124535287), 124536197, 124536223, 124536233; prostaglandin-H2 D-isomerase / glutathione transferase: LOC124536765 (124536765), LOC124536766 (124536766), LOC124536767 (124536767), LOC124536768 (124536768), LOC124536903 (124536903), LOC124535151 (124535151), LOC124535158 (124535158).
  R-S-Glutathione => R-S-Cysteinylglycine + L-Glutamate. R-S-Glutathione + H2O <=> R-S-Cysteinylglycine + L-Glutamate (R03916, EC 2.3.2.2). Catalysed by gamma-glutamyltranspeptidase / glutathione hydrolase: 124532653; gamma-glutamyltranspeptidase / glutathione hydrolase / leukotriene-C4 hydrolase: LOC124534314, LOC124534476.
  R-S-Cysteinylglycine => S-Substituted L-cysteine + Glycine. R-S-Cysteinylglycine + H2O <=> S-Substituted L-cysteine + Glycine (R04951, EC 3.4.11.1, 3.4.11.2). Catalysed by leucyl aminopeptidase: Dip-B; aminopeptidase N: LOC124532214, LOC124532308, Apn2, LOC124532373, LOC124532554, 124539690; cytosol aminopeptidase: S-Lap, 124543938.
  Glutathione => Glutathione disulfide. Protein dithiol + Glutathione disulfide <=> Protein disulfide + 2 Glutathione (R03915, EC 1.8.4.2). Catalysed by protein-disulfide reductase (glutathione): LOC124538780.
  Glutathione <=> Cys-Gly + 5-Oxoproline (R11861, EC 4.3.2.7). Catalysed by glutathione-specific gamma-glutamylcyclotransferase: LOC124538887 (124538887), LOC124538996 (124538996).
  Glutathione => Glutathione disulfide. 2 Glutathione + ROOH <=> Glutathione disulfide + H2O + ROH (R12578, EC 1.11.1.27). Catalysed by peroxiredoxin 6: Prx6a (124542917).
  Spermidine => Spermine. S-Adenosylmethioninamine + Spermidine <=> 5'-Methylthioadenosine + Spermine (R02869, EC 2.5.1.22). Catalysed by spermine synthase: Sms (124530556).
  Tryparedoxin => Tryparedoxin disulfide. 2'-Deoxyribonucleoside diphosphate + Tryparedoxin disulfide + H2O <=> Ribonucleoside diphosphate + Tryparedoxin (R08363, EC 1.17.4.1). Catalysed by ribonucleoside-diphosphate reductase subunit M1: RnrL (124531879); ribonucleoside-diphosphate reductase subunit M2: RnrS (124532256).
  Trypanothione => Trypanothione disulfide. 2'-Deoxyribonucleoside diphosphate + Trypanothione disulfide + H2O <=> Ribonucleoside diphosphate + Trypanothione (R08364, EC 1.17.4.1). Catalysed by ribonucleoside-diphosphate reductase subunit M1: RnrL; ribonucleoside-diphosphate reductase subunit M2: RnrS.
  NADP+ => NADPH. Isocitrate + NADP+ <=> 2-Oxoglutarate + CO2 + NADPH + H+ (R00267, EC 1.1.1.42). Catalysed by isocitrate dehydrogenase: 124537665, Idh (124533583).
  NADP+ => NADPH. 6-Phospho-D-gluconate + NADP+ <=> D-Ribulose 5-phosphate + CO2 + NADPH + H+ (R01528, EC 1.1.1.44). Catalysed by 6-phosphogluconate dehydrogenase: Pgd (124542971).
  NADP+ => NADPH. beta-D-Glucose 6-phosphate + NADP+ <=> D-Glucono-1,5-lactone 6-phosphate + NADPH + H+ (R02736, EC 1.1.1.363, 1.1.1.49). Catalysed by glucose-6-phosphate 1-dehydrogenase: Zw (124530834).
  L-Ornithine => Putrescine. L-Ornithine <=> Putrescine + CO2 (R00670, EC 4.1.1.17). Catalysed by ornithine decarboxylase: 124543997, 124540202.
  Putrescine => Spermidine. S-Adenosylmethioninamine + Putrescine <=> 5'-Methylthioadenosine + Spermidine (R01920, EC 2.5.1.16). Catalysed by spermidine synthase: SpdS (124531994).
  Cadaverine => Aminopropylcadaverine. S-Adenosylmethioninamine + Cadaverine <=> 5'-Methylthioadenosine + Aminopropylcadaverine (R08359, EC 2.5.1.16). Catalysed by spermidine synthase: SpdS.

Modules complete in this genome
  Glutathione biosynthesis, glutamate => glutathione (M00118)
